Organism: Thermothelomyces thermophilus ATCC 42464. Proteins placed by automatic annotation (unreviewed entries).

Member: deoxyhypusine monooxygenase (EC 1.14.99.29). Genes: LIA1 (MYCTH_2299125, G2Q4T2)
  [eIF5A protein]-deoxyhypusine + AH2 + O2 = [eIF5A protein]-hypusine + A + H2O [RHEA:14101]

Pathway: eIF5A hypusination (protein modification) in Thermothelomyces thermophilus ATCC 42464.
